Betaine biosynthesis via choline pathway in Pseudomonas cavernae

Class: Amine and polyamine biosynthesis. Proteins placed by automatic annotation (unreviewed entries).

Sub-pathway: betaine from betaine aldehyde
Step 1 of 1: betaine-aldehyde dehydrogenase (EC 1.2.1.8); choline dehydrogenase (EC 1.1.99.1). Genes: betA (D3880_12965, A0A385Z5H7)
  betaine aldehyde + NAD(+) + H2O = glycine betaine + NADH + 2 H(+) [RHEA:15305]
  choline + A = betaine aldehyde + AH2 [RHEA:17433]
Step 1 of 1: betaine-aldehyde dehydrogenase (EC 1.2.1.8). Genes: betB (D3880_12960, A0A385Z6S2)
  betaine aldehyde + NAD(+) + H2O = glycine betaine + NADH + 2 H(+) [RHEA:15305]
  betaine aldehyde + NADP(+) + H2O = glycine betaine + NADPH + 2 H(+) [RHEA:30067]

Not placed at a step:
Other members. Genes: betI (D3880_12950, A0A385Z3G7)
